UQCRC2
Organism: Homo sapiens
Evidence: text mining, prediction, high-throughput screens or automatic expansion of pathway diagrams; not curated as such by hand
Identifier: P22695
Protein name: Cytochrome b-c1 complex subunit 2, mitochondrial

Text-mined or predicted regulation:
Transcription factors without a cited paper, each regulates transcription of UQCRC2: CEBPA, CTCF, EGR1, ETS1, FOS, FOXA1, HNF4A, MITF, STAT1, TAL1, TFAP2C [PAZAR, DoRothEA confidence D]; EP300, TBP [ENCODE-proximal]; GLYR1, TGIF2, ZFX [ReMap, DoRothEA confidence D]; MYC [RegNetwork, TRED, DoRothEA confidence D]